RNA processing > pre-mRNA splicing > U2-type-intron-specific major spliceosome > U4/U6 U5 small nuclear ribonucleoprotein particle (snRNP) > protein factor (USP39)
Saccharum spontaneum, MapMan bin assignment (PLAZA 5.0)

Identifier: 16.2.1.5.4
Parent bin: RNA processing > pre-mRNA splicing > U2-type-intron-specific major spliceosome > U4/U6 U5 small nuclear ribonucleoprotein particle (snRNP)

Genes assigned to this bin (3):
- Sspon.08G0003330-1A
- Sspon.08G0003330-2B
- Sspon.08G0003330-3D
